# RNA biosynthesis > transcriptional regulation > MYB  transcription factor superfamily > transcription factor (MYB-related)

Organism: Cardamine hirsuta
Source: MapMan bin assignment (PLAZA 5.0)

Genes assigned to this bin (37):
CARHR001060 CARHR009680 CARHR019620 CARHR020080 CARHR039050 CARHR053790 CARHR054060 CARHR063100 CARHR068150 CARHR068580 CARHR085130 CARHR085150 CARHR085840 CARHR091560 CARHR108910 CARHR112640 CARHR123870 CARHR131420 CARHR132670 CARHR149590 CARHR173980 CARHR175030 CARHR176650 CARHR189900 CARHR204470
CARHR207470 CARHR208520 CARHR208530 CARHR211530 CARHR224040 CARHR244870 CARHR247330 CARHR247440 CARHR249240 CARHR270590 CARHR272840 CARHR275420

Identifier: 15.5.2.2
Parent bin: RNA biosynthesis > transcriptional regulation > MYB  transcription factor superfamily
